Coenzyme F420 biosynthesis in Streptomyces prasinopilosus

Class: Cofactor biosynthesis. Proteins placed by automatic annotation (unreviewed entries).

Member: 2-phospho-L-lactate transferase (EC 2.7.8.28). Genes: fbiA (SAMN05216505_104478, A0A1G6RDR9)
  enolpyruvoyl-2-diphospho-5'-guanosine + 7,8-didemethyl-8-hydroxy-5-deazariboflavin = dehydro coenzyme F420-0 + GMP + H(+) [RHEA:27510]
Member: phosphoenolpyruvate guanylyltransferase (EC 2.7.7.105). Genes: fbiD (SAMN05216505_12170, A0A1G7B716)
  phosphoenolpyruvate + GTP + H(+) = enolpyruvoyl-2-diphospho-5'-guanosine + diphosphate [RHEA:30519]
Member: coenzyme F420-1:gamma-L-glutamate ligase (EC 6.3.2.34); coenzyme F420-0:L-glutamate ligase (EC 6.3.2.31); dehydro coenzyme F420 reductase (EC 1.3.8.17). Genes: fbiB (SAMN05216505_104477, A0A1G6RC26)
  oxidized coenzyme F420-1 + GTP + L-glutamate = oxidized coenzyme F420-2 + GDP + phosphate + H(+) [RHEA:30523]
  oxidized coenzyme F420-0 + GTP + L-glutamate = oxidized coenzyme F420-1 + GDP + phosphate + H(+) [RHEA:30555]
  oxidized coenzyme F420-0 + FMN + H(+) = dehydro coenzyme F420-0 + FMNH2 [RHEA:60360]
